# Histidine metabolism - Sporomusa sphaeroides
KEGG pathway ssph00340
Organism: Sporomusa sphaeroides (Prokaryotes > Bacteria > other Bacillota > Sporomusa)
Projected from a reference pathway through KEGG orthologs, so not all of it need apply to this organism.
Class: Metabolism > Amino acid metabolism

## Histidine biosynthesis, PRPP => histidine (module M00026, complete in this genome)
Step 1: 5-Phospho-alpha-D-ribose 1-diphosphate <=> 1-(5-Phospho-D-ribosyl)-ATP. 1-(5-Phospho-D-ribosyl)-ATP + Diphosphate <=> ATP + 5-Phospho-alpha-D-ribose 1-diphosphate (R01071, EC 2.4.2.17). Catalysed by ATP phosphoribosyltransferase: hisG (SPSPH_027490); ATP phosphoribosyltransferase regulatory subunit: hisZ (SPSPH_027520).
Step 2: 1-(5-Phospho-D-ribosyl)-ATP => Phosphoribosyl-AMP. 1-(5-Phospho-D-ribosyl)-ATP + H2O <=> Phosphoribosyl-AMP + Diphosphate (R04035, EC 3.6.1.31). Catalysed by phosphoribosyl-AMP cyclohydrolase / phosphoribosyl-ATP pyrophosphohydrolase: hisI (SPSPH_027420).
Step 3: Phosphoribosyl-AMP => 5-(5-Phospho-D-ribosylaminoformimino)-1-(5-phosphoribosyl)-imidazole-4-carboxamide. Phosphoribosyl-AMP + H2O <=> 5-(5-Phospho-D-ribosylaminoformimino)-1-(5-phosphoribosyl)-imidazole-4-carboxamide (R04037, EC 3.5.4.19). Catalysed by phosphoribosyl-AMP cyclohydrolase / phosphoribosyl-ATP pyrophosphohydrolase: hisI.
Step 4: 5-(5-Phospho-D-ribosylaminoformimino)-1-(5-phosphoribosyl)-imidazole-4-carboxamide <=> N-(5'-Phospho-D-1'-ribulosylformimino)-5-amino-1-(5''-phospho-D-ribosyl)-4-imidazolecarboxamide (R04640, EC 5.3.1.16). Catalysed by phosphoribosylformimino-5-aminoimidazole carboxamide ribotide isomerase: hisA (SPSPH_027440).
Step 5: N-(5'-Phospho-D-1'-ribulosylformimino)-5-amino-1-(5''-phospho-D-ribosyl)-4-imidazolecarboxamide => D-erythro-1-(Imidazol-4-yl)glycerol 3-phosphate. N-(5'-Phospho-D-1'-ribulosylformimino)-5-amino-1-(5''-phospho-D-ribosyl)-4-imidazolecarboxamide + L-Glutamine <=> D-erythro-1-(Imidazol-4-yl)glycerol 3-phosphate + 1-(5'-Phosphoribosyl)-5-amino-4-imidazolecarboxamide + L-Glutamate (R04558, EC 4.3.2.10). Catalysed by imidazole glycerol-phosphate synthase subunit HisF: hisF (SPSPH_027430); imidazole glycerol-phosphate synthase subunit HisH: hisH (SPSPH_027450).
Step 6: D-erythro-1-(Imidazol-4-yl)glycerol 3-phosphate => 3-(Imidazol-4-yl)-2-oxopropyl phosphate. D-erythro-1-(Imidazol-4-yl)glycerol 3-phosphate <=> 3-(Imidazol-4-yl)-2-oxopropyl phosphate + H2O (R03457, EC 4.2.1.19). Catalysed by imidazoleglycerol-phosphate dehydratase: hisB (SPSPH_027460).
Step 7: 3-(Imidazol-4-yl)-2-oxopropyl phosphate <=> L-Histidinol phosphate. L-Histidinol phosphate + 2-Oxoglutarate <=> 3-(Imidazol-4-yl)-2-oxopropyl phosphate + L-Glutamate (R03243, EC 2.6.1.9). Catalysed by histidinol-phosphate aminotransferase: hisC_2 (SPSPH_027470).
Step 8: L-Histidinol phosphate => L-Histidinol. L-Histidinol phosphate + H2O <=> L-Histidinol + Orthophosphate (R03013, EC 3.1.3.15). Catalysed by histidinol-phosphatase (PHP family): hisK (SPSPH_034080); histidinol-phosphatase: hisN (SPSPH_042640).
Step 9: L-Histidinol => L-Histidinal. L-Histidinol + NAD+ <=> L-Histidinal + NADH + H+ (R03012, EC 1.1.1.23). Catalysed by histidinol dehydrogenase: hisD (SPSPH_027480).
Step 10: L-Histidinal => L-Histidine. L-Histidinal + H2O + NAD+ <=> L-Histidine + NADH + H+ (R01163, EC 1.1.1.23). Catalysed by histidinol dehydrogenase: hisD.

## Histidine degradation, histidine => N-formiminoglutamate => glutamate (module M00045, complete in this genome)
Step 1: L-Histidine => Urocanate. L-Histidine <=> Urocanate + Ammonia (R01168, EC 4.3.1.3). Catalysed by histidine ammonia-lyase: hutH_1 (SPSPH_003150), hutH_2 (SPSPH_010400), hutH_3 (SPSPH_010410), hutH_4 (SPSPH_037900).
Step 2: Urocanate => 4-Imidazolone-5-propanoate. 4-Imidazolone-5-propanoate <=> Urocanate + H2O (R02914, EC 4.2.1.49). Catalysed by urocanate hydratase: hutU (SPSPH_003160).
Step 3: 4-Imidazolone-5-propanoate => N-Formimino-L-glutamate. 4-Imidazolone-5-propanoate + H2O <=> N-Formimino-L-glutamate (R02288, EC 3.5.2.7). Catalysed by imidazolonepropionase: hutI_1 (SPSPH_003170).
Step 4: N-Formimino-L-glutamate => N-Formyl-L-glutamate. Reaction R02286. No gene is listed for this step.
Step 5: N-Formyl-L-glutamate => L-Glutamate. Reaction R00525. No gene is listed for this step.
Alternative to steps 4-5: N-Formimino-L-glutamate => L-Glutamate. N-Formimino-L-glutamate + H2O <=> L-Glutamate + Formamide (R02285, EC 3.5.3.8). Catalysed by formiminoglutamase: hutG (SPSPH_003220). Alternatively: 5-Formiminotetrahydrofolate + L-Glutamate <=> Tetrahydrofolate + N-Formimino-L-glutamate (R02287, EC 2.1.2.5). Catalysed by glutamate formiminotransferase / 5-formyltetrahydrofolate cyclo-ligase: SPSPH_003210, SPSPH_013210.

## Modules complete in this genome
Histidine biosynthesis, PRPP => histidine (M00026)
Histidine degradation, histidine => N-formiminoglutamate => glutamate (M00045)
